DTTP biosynthesis in Fundicoccus ignavus

Class: Pyrimidine metabolism. Proteins placed by automatic annotation (unreviewed entries).

Member: thymidylate synthase (EC 2.1.1.45). Genes: thyA (GIY09_02040, A0A6I2GA88)
  dUMP + (6R)-5,10-methylene-5,6,7,8-tetrahydrofolate = 7,8-dihydrofolate + dTMP [RHEA:12104]
